A KEGG organism pathway
Organism: Pyrenophora tritici-repentis (Eukaryotes > Fungi > Ascomycetes > Dothideomycetes)
Projected from a reference pathway through KEGG orthologs, so not all of it need apply to this organism.

Reactions:
  18-Hydroxyoleate => 9,10-Epoxy-18-hydroxystearate. 18-Hydroxyoleate + Lipid hydroperoxide <=> 9,10-Epoxy-18-hydroxystearate + Alcohol (R09463, EC 1.11.2.3). Catalysed by peroxygenase: PtrM4_026630 (6338455), PtrM4_037710 (6347537).
  (9Z)-Octadecenoic acid => 9,10-Epoxystearate. (9Z)-Octadecenoic acid + Lipid hydroperoxide <=> 9,10-Epoxystearate + Alcohol (R09462, EC 1.11.2.3). Catalysed by peroxygenase: PtrM4_026630, PtrM4_037710.

Name of this pathway: Cutin, suberine and wax biosynthesis - Pyrenophora tritici-repentis
KEGG pathway ptrr00073
Class: Metabolism > Lipid metabolism
